A KEGG organism pathway
Organism: Acinetobacter proteolyticus (Prokaryotes > Bacteria > other Gammaproteobacteria > Acinetobacter)
Genes are placed on KEGG's reference pathway by orthology. The organism may not use every step.
Only part of this genome's gene assignments is listed here.

[Reaction sequence 1 (genes listed for only part of it)]
(1) Phenylacetic acid => Phenylacetyl-CoA. ATP + Phenylacetic acid + CoA <=> AMP + Diphosphate + Phenylacetyl-CoA (R02539, EC 6.2.1.30). Catalysed by phenylacetate-CoA ligase: paaF (PY247_17300).
(2) Phenylacetyl-CoA => 2-(1,2-Epoxy-1,2-dihydrophenyl)acetyl-CoA. Phenylacetyl-CoA + Oxygen + NADPH + H+ <=> 2-(1,2-Epoxy-1,2-dihydrophenyl)acetyl-CoA + H2O + NADP+ (R09838, EC 1.14.13.149). Catalysed by ring-1,2-phenylacetyl-CoA epoxidase subunit PaaA: paaA (PY247_17345); ring-1,2-phenylacetyl-CoA epoxidase subunit PaaB: paaB (PY247_17340); ring-1,2-phenylacetyl-CoA epoxidase subunit PaaC: paaC (PY247_17335); ring-1,2-phenylacetyl-CoA epoxidase subunit PaaE: PY247_17325.
(3) 2-(1,2-Epoxy-1,2-dihydrophenyl)acetyl-CoA => 2-Oxepin-2(3H)-ylideneacetyl-CoA. Reaction R09837.
(4) 2-Oxepin-2(3H)-ylideneacetyl-CoA => 3-Oxo-5,6-dehydrosuberyl-CoA semialdehyde. 2-Oxepin-2(3H)-ylideneacetyl-CoA + H2O <=> 3-Oxo-5,6-dehydrosuberyl-CoA semialdehyde (R09836, EC 3.3.2.12). Catalysed by oxepin-CoA hydrolase / 3-oxo-5,6-dehydrosuberyl-CoA semialdehyde dehydrogenase: paaZ (PY247_17350).
(5) 3-Oxo-5,6-dehydrosuberyl-CoA semialdehyde => 3-Oxo-5,6-dehydrosuberyl-CoA. 3-Oxo-5,6-dehydrosuberyl-CoA semialdehyde + NADP+ + H2O <=> 3-Oxo-5,6-dehydrosuberyl-CoA + NADPH + H+ (R09820, EC 1.2.1.91). Catalysed by oxepin-CoA hydrolase / 3-oxo-5,6-dehydrosuberyl-CoA semialdehyde dehydrogenase: paaZ.
(6) 3-Oxo-5,6-dehydrosuberyl-CoA => 5-Carboxy-2-pentenoyl-CoA. Reaction R09839.
(7) 5-Carboxy-2-pentenoyl-CoA => (3S)-3-Hydroxyadipyl-CoA. 5-Carboxy-2-pentenoyl-CoA + H2O <=> (3S)-3-Hydroxyadipyl-CoA (R06942, EC 4.2.1.17). Catalysed by enoyl-CoA hydratase: PY247_04870, PY247_19740.
(8) (3S)-3-Hydroxyadipyl-CoA => 3-Oxoadipyl-CoA. (3S)-3-Hydroxyadipyl-CoA + NAD+ <=> 3-Oxoadipyl-CoA + NADH + H+ (R06941, EC 1.1.1.157). Catalysed by 3-hydroxybutyryl-CoA dehydrogenase: PY247_12045, PY247_19750.
(9) 3-Oxoadipyl-CoA => Succinyl-CoA. Reaction R00829.

[Further reactions]
trans-Cinnamate => cis-3-(3-Carboxyethenyl)-3,5-cyclohexadiene-1,2-diol. trans-Cinnamate + Oxygen + NADH + H+ <=> cis-3-(3-Carboxyethenyl)-3,5-cyclohexadiene-1,2-diol + NAD+ (R06783, EC 1.14.12.19). Catalysed by 3-phenylpropionate/trans-cinnamate dioxygenase ferredoxin reductase component: PY247_19475, PY247_23245.
Phenylpropanoate => cis-3-(Carboxy-ethyl)-3,5-cyclo-hexadiene-1,2-diol. Phenylpropanoate + Oxygen + NADH + H+ <=> cis-3-(Carboxy-ethyl)-3,5-cyclo-hexadiene-1,2-diol + NAD+ (R06782, EC 1.14.12.19). Catalysed by 3-phenylpropionate/trans-cinnamate dioxygenase ferredoxin reductase component: PY247_19475, PY247_23245.
Phenylpyruvate <=> L-Phenylalanine. L-Phenylalanine + 2-Oxoglutarate <=> Phenylpyruvate + L-Glutamate (R00694, EC 2.6.1.57, 2.6.1.9). Catalysed by histidinol-phosphate aminotransferase: hisC (PY247_09360); aromatic-amino-acid transaminase: PY247_05115.
D-Phenylalanine => Phenylpyruvate. D-Phenylalanine + H2O + Quinone <=> Phenylpyruvate + Ammonia + Hydroquinone (R01374, EC 1.4.5.1). Catalysed by D-amino-acid dehydrogenase: PY247_17505.
Phenylpyruvate => 2-Hydroxyphenylacetate. Phenylpyruvate + Oxygen <=> 2-Hydroxyphenylacetate + CO2 (R01372, EC 1.13.11.27). Catalysed by 4-hydroxyphenylpyruvate dioxygenase: hppD (PY247_17930).
Phenylacetaldehyde <=> Phenylacetic acid. Phenylacetaldehyde + NAD+ + H2O <=> Phenylacetic acid + NADH + H+ (R02536, EC 1.2.1.39). Catalysed by phenylacetaldehyde dehydrogenase: PY247_12115.
Phenethylamine <=> Phenylacetaldehyde. Phenethylamine + Oxygen + H2O <=> Phenylacetaldehyde + Ammonia + Hydrogen peroxide (R02613, EC 1.4.3.21). Catalysed by primary-amine oxidase: tynA (PY247_12100).

The pathway described above: Phenylalanine metabolism - Acinetobacter proteolyticus
KEGG pathway aprl00360
Class: Metabolism > Amino acid metabolism
